Phospholipid metabolism in Streptomyces sioyaensis

Class: Lipid metabolism. Proteins placed by automatic annotation (unreviewed entries).

Member: CDP-diacylglycerol--glycerol-3-phosphate 1-phosphatidyltransferase (EC 2.7.8.5). Genes: pgsA (EST54_28310, A0A4Q1QSW4)
  a CDP-1,2-diacyl-sn-glycerol + sn-glycerol 3-phosphate = a 1,2-diacyl-sn-glycero-3-phospho-(1'-sn-glycero-3'-phosphate) + CMP + H(+) [RHEA:12593]
Other members. Genes: EST54_24415 (A0A4Q1QVU7)
